L-proline degradation into L-glutamate in Pontibacter oryzae

Class: Amino-acid degradation. Proteins placed by automatic annotation (unreviewed entries).

Sub-pathway: L-glutamate from L-proline
Step 2 of 2: L-glutamate gamma-semialdehyde dehydrogenase (EC 1.2.1.88). Genes: pruA (D1627_04440, A0A399SJB5)
  L-glutamate 5-semialdehyde + NAD(+) + H2O = L-glutamate + NADH + 2 H(+) [RHEA:30235]
